Pathway: Ether lipid metabolism - Natator depressus (flatback sea turtle)
KEGG pathway nds00565
Organism: Natator depressus (flatback sea turtle) (Eukaryotes > Animals > Reptiles > Testudines)
Projected from a reference pathway through KEGG orthologs, so not all of it need apply to this organism.
Only part of this genome's gene assignments is listed here.
Class: Metabolism > Lipid metabolism

Sulfoglycolipids biosynthesis, ceramide/1-alkyl-2-acylglycerol => sulfatide/seminolipid (module M00067, complete in this genome)
1. N-Acylsphingosine => Galactosylceramide. UDP-alpha-D-galactose + N-Acylsphingosine <=> UDP + Galactosylceramide (R01500, EC 2.4.1.47). Catalysed by ceramide galactosyltransferase: UGT8 (141985814), 141990829.
2. Galactosylceramide => Sulfatide. 3'-Phosphoadenylyl sulfate + Galactosylceramide <=> Adenosine 3',5'-bisphosphate + Sulfatide (R04017, EC 2.8.2.11). Catalysed by galactosylceramide sulfotransferase: 141975349, GAL3ST1 (141999395).
3. New starting compound: 1-Alkyl-2-acylglycerol => Galactosyl-1-alkyl-2-acylglycerol. 1-Alkyl-2-acylglycerol + UDP-alpha-D-galactose <=> Galactosyl-1-alkyl-2-acylglycerol + UDP (R10804, EC 2.4.1.47). Catalysed by ceramide galactosyltransferase: UGT8, 141990829.
4. Galactosyl-1-alkyl-2-acylglycerol => Seminolipid. 3'-Phosphoadenylyl sulfate + Galactosyl-1-alkyl-2-acylglycerol <=> Adenosine 3',5'-bisphosphate + Seminolipid (R10805, EC 2.8.2.11). Catalysed by galactosylceramide sulfotransferase: 141975349, GAL3ST1.

Further reactions
* 1-(1-Alkenyl)-sn-glycero-3-phosphocholine => sn-Glycero-3-phosphocholine. 1-(1-Alkenyl)-sn-glycero-3-phosphocholine + H2O <=> Aldehyde + sn-Glycero-3-phosphocholine (R02745, EC 3.3.2.2). Catalysed by alkenylglycerophosphocholine hydrolase: TMEM86B (141976717), TMEM86A (141988854).
* sn-Glycero-3-phosphoethanolamine => 1-(1-Alkenyl)-sn-glycero-3-phosphoethanolamine. 1-(1-Alkenyl)-sn-glycero-3-phosphoethanolamine + H2O <=> Aldehyde + sn-Glycero-3-phosphoethanolamine (R03415, EC 3.3.2.2). Catalysed by alkenylglycerophosphocholine hydrolase: TMEM86B, TMEM86A.
* 1-(1-Alkenyl)-sn-glycero-3-phosphoethanolamine => O-1-Alk-1-enyl-2-acyl-sn-glycero-3-phosphoethanolamine. Acyl-CoA + 1-(1-Alkenyl)-sn-glycero-3-phosphoethanolamine <=> CoA + O-1-Alk-1-enyl-2-acyl-sn-glycero-3-phosphoethanolamine (R04413, EC 2.3.1.121). Catalysed by lysophospholipid acyltransferase: LPCAT4 (141997531).
* O-1-Alk-1-enyl-2-acyl-sn-glycero-3-phosphoethanolamine => 1-(1-Alkenyl)-sn-glycero-3-phosphoethanolamine. O-1-Alk-1-enyl-2-acyl-sn-glycero-3-phosphoethanolamine + H2O <=> 1-(1-Alkenyl)-sn-glycero-3-phosphoethanolamine + Carboxylate (R07379, EC 3.1.1.4). Catalysed by secretory phospholipase A2: 141984352, PLA2G12B (141991008), PLA2G10 (141994412), PLA2G3 (141999529), PLA2G1B (141999532), PROCA1 (142000554), 142000830; phospholipase B1, membrane-associated: PLB1 (141984144); cytosolic phospholipase A2: 141989761, 141990086; calcium-independent phospholipase A2: PLA2G6 (141979653).
* 1-(1-Alkenyl)-sn-glycero-3-phosphoethanolamine => 1-(1-Alkenyl)-sn-glycerol. 1-(1-Alkenyl)-sn-glycero-3-phosphoethanolamine + H2O <=> 1-(1-Alkenyl)-sn-glycerol + Ethanolamine phosphate (R07380, EC 3.1.4.-). Catalysed by ectonucleotide pyrophosphatase/phosphodiesterase family member 6: ENPP6 (141986594).
* 1-(1-Alkenyl)-sn-glycero-3-phosphoethanolamine => 1-(1-Alkenyl)-sn-glycero-3-phosphate. 1-(1-Alkenyl)-sn-glycero-3-phosphoethanolamine + H2O <=> 1-(1-Alkenyl)-sn-glycero-3-phosphate + Ethanolamine (R07388, EC 3.1.4.39). Catalysed by ectonucleotide pyrophosphatase/phosphodiesterase family member 2: ENPP2 (141982139); lysophospholipase D: GDPD3 (141988426), GDPD1 (142000249).
* O-1-Alk-1-enyl-2-acyl-sn-glycero-3-phosphoethanolamine <=> 1-Alkenyl-2-acylglycerol. O-1-Alk-1-enyl-2-acyl-sn-glycero-3-phosphoethanolamine + CMP <=> 1-Alkenyl-2-acylglycerol + CDP-ethanolamine (R07384, EC 2.7.8.1). Catalysed by ethanolaminephosphotransferase: SELENOI (141984343); choline/ethanolamine phosphotransferase: CEPT1 (141975453).
* O-1-Alk-1-enyl-2-acyl-sn-glycero-3-phosphoethanolamine => 2-Acyl-1-(1-alkenyl)-sn-glycero-3-phosphate. O-1-Alk-1-enyl-2-acyl-sn-glycero-3-phosphoethanolamine + H2O <=> 2-Acyl-1-(1-alkenyl)-sn-glycero-3-phosphate + Ethanolamine (R07385, EC 3.1.4.4). Catalysed by phospholipase D1/2: PLD2 (141979009), PLD1 (141993840); phospholipase D3/4: PLD3 (141976646), PLD4 (141989538), 141991494.
* 1-Alkyl-2-acetyl-sn-glycerol => 2-Acetyl-1-alkyl-sn-glycero-3-phosphocholine. CDP-choline + 1-Alkyl-2-acetyl-sn-glycerol <=> CMP + 2-Acetyl-1-alkyl-sn-glycero-3-phosphocholine (R04321, EC 2.7.8.2). Catalysed by choline/ethanolamine phosphotransferase: CEPT1.
* 2-Acetyl-1-alkyl-sn-glycero-3-phosphocholine => 1-Organyl-2-lyso-sn-glycero-3-phosphocholine. 2-Acetyl-1-alkyl-sn-glycero-3-phosphocholine + H2O <=> 1-Organyl-2-lyso-sn-glycero-3-phosphocholine + Acetate (R04452, EC 3.1.1.47). Catalysed by platelet-activating factor acetylhydrolase IB subunit alpha: PAFAH1B1 (142000338); platelet-activating factor acetylhydrolase IB subunit beta/gamma: PAFAH1B2 (141975883), PAFAH1B3 (141977048).
* 1-Organyl-2-lyso-sn-glycero-3-phosphocholine => 2-Acetyl-1-alkyl-sn-glycero-3-phosphocholine. Acetyl-CoA + 1-Organyl-2-lyso-sn-glycero-3-phosphocholine <=> CoA + 2-Acetyl-1-alkyl-sn-glycero-3-phosphocholine (R03437, EC 2.3.1.67). Catalysed by lysophosphatidylcholine acyltransferase / lyso-PAF acetyltransferase: LPCAT1 (141982758), LPCAT2 (141996514); lysophospholipid acyltransferase: LPCAT4.
* 1-Organyl-2-lyso-sn-glycero-3-phosphocholine => 1-Radyl-2-acyl-sn-glycero-3-phosphocholine. Acyl-CoA + 1-Organyl-2-lyso-sn-glycero-3-phosphocholine <=> CoA + 1-Radyl-2-acyl-sn-glycero-3-phosphocholine (R03438, EC 2.3.1.23). Catalysed by lysophosphatidylcholine acyltransferase / lyso-PAF acetyltransferase: LPCAT1, LPCAT2.
* 1-Radyl-2-acyl-sn-glycero-3-phosphocholine => 1-Organyl-2-lyso-sn-glycero-3-phosphocholine. 1-Radyl-2-acyl-sn-glycero-3-phosphocholine + H2O <=> 1-Organyl-2-lyso-sn-glycero-3-phosphocholine + Carboxylate (R07387, EC 3.1.1.4). Catalysed by secretory phospholipase A2: 141984352, PLA2G12B, PLA2G10, PLA2G3, PLA2G1B, PROCA1, 142000830; phospholipase B1, membrane-associated: PLB1; cytosolic phospholipase A2: 141989761, 141990086; calcium-independent phospholipase A2: PLA2G6.
* 2-Acyl-1-alkyl-sn-glycero-3-phosphate => 1-Alkyl-2-acylglycerol. 2-Acyl-1-alkyl-sn-glycero-3-phosphate + H2O <=> 1-Alkyl-2-acylglycerol + Orthophosphate (R04162, EC 3.1.3.4). Catalysed by phospholipid phosphatase: 141974834, PLPP2 (141977817), PLPP1 (141987324), PLPP3 (141992491).
* 1-Alkyl-2-acylglycerol => 1-Alkyl-2-acylglycerophosphoethanolamine. CDP-ethanolamine + 1-Alkyl-2-acylglycerol <=> CMP + 1-Alkyl-2-acylglycerophosphoethanolamine (R06364, EC 2.7.8.1). Catalysed by ethanolaminephosphotransferase: SELENOI; choline/ethanolamine phosphotransferase: CEPT1.
* 1-Alkyl-2-acylglycerophosphoethanolamine => O-1-Alk-1-enyl-2-acyl-sn-glycero-3-phosphoethanolamine. 1-Alkyl-2-acylglycerophosphoethanolamine + 2 Ferrocytochrome b5 + Oxygen + 2 H+ <=> O-1-Alk-1-enyl-2-acyl-sn-glycero-3-phosphoethanolamine + 2 Ferricytochrome b5 + 2 H2O (R04571, EC 1.14.19.77). Catalysed by plasmanylethanolamine desaturase: 141996814, PEDS1 (141997610).
* 1-Alkyl-2-acylglycerol => 1-Radyl-2-acyl-sn-glycero-3-phosphocholine. 1-Alkyl-2-acylglycerol + CDP-choline <=> 1-Radyl-2-acyl-sn-glycero-3-phosphocholine + CMP (R07389, EC 2.7.8.2). Catalysed by choline/ethanolamine phosphotransferase: CEPT1.
* Acylglycerone phosphate => O-Alkylglycerone phosphate. Acylglycerone phosphate + Long-chain alcohol <=> O-Alkylglycerone phosphate + Long-chain acid anion (R04311, EC 2.5.1.26). Catalysed by alkyldihydroxyacetonephosphate synthase: AGPS (141996016).

Modules complete in this genome
* Sulfoglycolipids biosynthesis, ceramide/1-alkyl-2-acylglycerol => sulfatide/seminolipid (M00067)
